A KEGG organism pathway
Organism: Leptospira iowaensis (Prokaryotes > Bacteria > Spirochaetota > Leptospira)
Genes are placed on KEGG's reference pathway by orthology. The organism may not use every step.
Only part of this genome's gene assignments is listed here.

[Genes]
metH (AB3N60_18590): 5-methyltetrahydrofolate--homocysteine methyltransferase [K00548; EC 2.1.1.13]
glyA (AB3N60_04875): glycine hydroxymethyltransferase [K00600; EC 2.1.2.1]

The pathway described above: Folate transport and metabolism - Leptospira iowaensis
KEGG pathway liow04981
Class: Organismal Systems > Digestive system
